L-lysine biosynthesis via DAP pathway in Glycine max

Class: Amino-acid biosynthesis. Proteins placed by automatic annotation (unreviewed entries).

Sub-pathway: (S)-tetrahydrodipicolinate from L-aspartate
Step 1 of 4: homoserine dehydrogenase (EC 1.1.1.3). Genes: GLYMA_18G002900 (K7MP63)
  L-homoserine + NADP(+) = L-aspartate 4-semialdehyde + NADPH + H(+) [RHEA:15761]
Step 1 of 4: aspartate kinase (EC 2.7.2.4). Genes: LOC547546 (I1JCZ5), LOC100805860 (I1MNP0), LOC100792482 (I1N803), Q9XHC5, LOC100803204 (A0A0R0FVM5)
  L-aspartate + ATP = 4-phospho-L-aspartate + ADP [RHEA:23776]
Step 1 of 4: aspartate kinase (EC 2.7.2.4); homoserine dehydrogenase (EC 1.1.1.3). Genes: LOC100812202 (I1K3R3), AK-HSDH (I1KS56)
  L-aspartate + ATP = 4-phospho-L-aspartate + ADP [RHEA:23776]
  L-homoserine + NADP(+) = L-aspartate 4-semialdehyde + NADPH + H(+) [RHEA:15761]
Step 2 of 4: aspartate-semialdehyde dehydrogenase (EC 1.2.1.11). Genes: D2DJQ5, G0WJI4, LOC100793061 (I1K5I3), LOC100814757 (I1KQD8)
  L-aspartate 4-semialdehyde + phosphate + NADP(+) = 4-phospho-L-aspartate + NADPH + H(+) [RHEA:24284]
Step 3 of 4: 4-hydroxy-tetrahydrodipicolinate synthase (EC 4.3.3.7). Genes: C6TG34, C6TM29, LOC100806626 (I1JKK4), LOC100788930 (I1L6T8)
  L-aspartate 4-semialdehyde + pyruvate = (2S,4S)-4-hydroxy-2,3,4,5-tetrahydrodipicolinate + H2O + H(+) [RHEA:34171]

Sub-pathway: DL-2,6-diaminopimelate from LL-2,6-diaminopimelate
Step 1 of 1: diaminopimelate epimerase (EC 5.1.1.7). Genes: C6T990, C6TKD3, D2DKE8, LOC100784731 (I1NA10)
  (2S,6S)-2,6-diaminopimelate = meso-2,6-diaminopimelate [RHEA:15393]

Not placed at a step:
Other members. Genes: LOC100812202 (A0A0R0K433), DHPS1 (A0A2K7FY19), LOC100807528 (A0A2K7LDZ6)
